A KEGG organism pathway
Organism: Clavibacter sepedonicus (Prokaryotes > Bacteria > Actinomycetota > Clavibacter)
Derived from the reference map by orthology, which does not show that the pathway is active here.

[Reactions]
- UDP-N-acetyl-alpha-D-glucosamine => UDP-N-acetyl-3-(1-carboxyvinyl)-D-glucosamine. Phosphoenolpyruvate + UDP-N-acetyl-alpha-D-glucosamine <=> UDP-N-acetyl-3-(1-carboxyvinyl)-D-glucosamine + Orthophosphate (R00660, EC 2.5.1.7). Catalysed by UDP-N-acetylglucosamine 1-carboxyvinyltransferase: CMS2050.
- UDP-N-acetyl-3-(1-carboxyvinyl)-D-glucosamine => UDP-N-acetylmuramate. UDP-N-acetylmuramate + NAD+ <=> UDP-N-acetyl-3-(1-carboxyvinyl)-D-glucosamine + NADH + H+ (R03191, EC 1.3.1.98). Catalysed by UDP-N-acetylmuramate dehydrogenase: murB (CMS2617).
- UDP-N-acetylmuramate => UDP-N-acetylmuramoyl-L-alanine. ATP + UDP-N-acetylmuramate + L-Alanine <=> ADP + Orthophosphate + UDP-N-acetylmuramoyl-L-alanine (R03193, EC 6.3.2.8). Catalysed by UDP-N-acetylmuramate--alanine ligase: murC (CMS1374).
- UDP-N-acetylmuramoyl-L-alanine => UDP-N-acetylmuramoyl-L-alanyl-D-glutamate. ATP + UDP-N-acetylmuramoyl-L-alanine + D-Glutamate <=> ADP + Orthophosphate + UDP-N-acetylmuramoyl-L-alanyl-D-glutamate (R02783, EC 6.3.2.9). Catalysed by UDP-N-acetylmuramoylalanine--D-glutamate ligase: murD (CMS1371).
- UDP-N-acetylmuramoyl-L-alanyl-gamma-D-glutamyl-L-lysine + D-Alanyl-D-alanine => UDPMurNAc(oyl-L-Ala-D-gamma-Glu-L-Lys-D-Ala-D-Ala). ATP + UDP-N-acetylmuramoyl-L-alanyl-gamma-D-glutamyl-L-lysine + D-Alanyl-D-alanine <=> ADP + Orthophosphate + UDPMurNAc(oyl-L-Ala-D-gamma-Glu-L-Lys-D-Ala-D-Ala) (R04573, EC 6.3.2.10). Catalysed by UDP-N-acetylmuramoyl-tripeptide--D-alanyl-D-alanine ligase: murF (CMS1369).
- UDPMurNAc(oyl-L-Ala-D-gamma-Glu-L-Lys-D-Ala-D-Ala) + di-trans,poly-cis-Undecaprenyl phosphate => MurAc(oyl-L-Ala-D-gamma-Glu-L-Lys-D-Ala-D-Ala)-diphospho-undecaprenol. UDPMurNAc(oyl-L-Ala-D-gamma-Glu-L-Lys-D-Ala-D-Ala) + di-trans,poly-cis-Undecaprenyl phosphate <=> UMP + MurAc(oyl-L-Ala-D-gamma-Glu-L-Lys-D-Ala-D-Ala)-diphospho-undecaprenol (R05629, EC 2.7.8.13). Catalysed by phospho-N-acetylmuramoyl-pentapeptide-transferase: mraY (CMS1370).
- MurAc(oyl-L-Ala-D-gamma-Glu-L-Lys-D-Ala-D-Ala)-diphospho-undecaprenol => Undecaprenyl-diphospho-N-acetylmuramoyl-(N-acetylglucosamine)-L-alanyl-gamma-D-glutamyl-L-lysyl-D-alanyl-D-alanine. MurAc(oyl-L-Ala-D-gamma-Glu-L-Lys-D-Ala-D-Ala)-diphospho-undecaprenol + UDP-N-acetyl-alpha-D-glucosamine <=> Undecaprenyl-diphospho-N-acetylmuramoyl-(N-acetylglucosamine)-L-alanyl-gamma-D-glutamyl-L-lysyl-D-alanyl-D-alanine + UDP (R05662, EC 2.4.1.227). Catalysed by UDP-N-acetylglucosamine--N-acetylmuramyl-(pentapeptide) pyrophosphoryl-undecaprenol N-acetylglucosamine transferase: murG (CMS1373).
- Undecaprenyl-diphospho-N-acetylmuramoyl-(N-acetylglucosamine)-L-alanyl-gamma-D-glutamyl-L-lysyl-D-alanyl-D-alanine => Undecaprenyl-diphospho-N-acetylmuramoyl-(N-acetylglucosamine)-L-alanyl-D-isoglutaminyl-L-lysyl-D-alanyl-D-alanine. ATP + Undecaprenyl-diphospho-N-acetylmuramoyl-(N-acetylglucosamine)-L-alanyl-gamma-D-glutamyl-L-lysyl-D-alanyl-D-alanine + Ammonia <=> ADP + Orthophosphate + Undecaprenyl-diphospho-N-acetylmuramoyl-(N-acetylglucosamine)-L-alanyl-D-isoglutaminyl-L-lysyl-D-alanyl-D-alanine (R05030, EC 6.3.5.13). Catalysed by lipid II isoglutaminyl synthase (glutamine-hydrolysing): CMS1630.
- UDP-N-acetylmuramoyl-L-alanyl-D-glutamate => UDP-N-acetylmuramoyl-L-alanyl-gamma-D-glutamyl-meso-2,6-diaminopimelate. ATP + UDP-N-acetylmuramoyl-L-alanyl-D-glutamate + meso-2,6-Diaminoheptanedioate <=> ADP + Orthophosphate + UDP-N-acetylmuramoyl-L-alanyl-gamma-D-glutamyl-meso-2,6-diaminopimelate (R02788, EC 6.3.2.13). Catalysed by UDP-N-acetylmuramoyl-L-alanyl-D-glutamate--2,6-diaminopimelate ligase: murE (CMS1368).
- UDP-N-acetylmuramoyl-L-alanyl-gamma-D-glutamyl-meso-2,6-diaminopimelate + D-Alanyl-D-alanine => UDP-N-acetylmuramoyl-L-alanyl-D-glutamyl-6-carboxy-L-lysyl-D-alanyl-D-alanine. ATP + UDP-N-acetylmuramoyl-L-alanyl-gamma-D-glutamyl-meso-2,6-diaminopimelate + D-Alanyl-D-alanine <=> ADP + Orthophosphate + UDP-N-acetylmuramoyl-L-alanyl-D-glutamyl-6-carboxy-L-lysyl-D-alanyl-D-alanine (R04617, EC 6.3.2.10). Catalysed by UDP-N-acetylmuramoyl-tripeptide--D-alanyl-D-alanine ligase: murF.
- UDP-N-acetylmuramoyl-L-alanyl-D-glutamyl-6-carboxy-L-lysyl-D-alanyl-D-alanine + di-trans,poly-cis-Undecaprenyl phosphate => Undecaprenyl-diphospho-N-acetylmuramoyl-L-alanyl-D-glutamyl-meso-2,6-diaminopimeloyl-D-alanyl-D-alanine. UDP-N-acetylmuramoyl-L-alanyl-D-glutamyl-6-carboxy-L-lysyl-D-alanyl-D-alanine + di-trans,poly-cis-Undecaprenyl phosphate <=> UMP + Undecaprenyl-diphospho-N-acetylmuramoyl-L-alanyl-D-glutamyl-meso-2,6-diaminopimeloyl-D-alanyl-D-alanine (R05630, EC 2.7.8.13). Catalysed by phospho-N-acetylmuramoyl-pentapeptide-transferase: mraY.
- Undecaprenyl-diphospho-N-acetylmuramoyl-L-alanyl-D-glutamyl-meso-2,6-diaminopimeloyl-D-alanyl-D-alanine => Undecaprenyl-diphospho-N-acetylmuramoyl-(N-acetylglucosamine)-L-alanyl-D-glutamyl-meso-2,6-diaminopimeloyl-D-alanyl-D-alanine. Undecaprenyl-diphospho-N-acetylmuramoyl-L-alanyl-D-glutamyl-meso-2,6-diaminopimeloyl-D-alanyl-D-alanine + UDP-N-acetyl-alpha-D-glucosamine <=> Undecaprenyl-diphospho-N-acetylmuramoyl-(N-acetylglucosamine)-L-alanyl-D-glutamyl-meso-2,6-diaminopimeloyl-D-alanyl-D-alanine + UDP (R05032, EC 2.4.1.227). Catalysed by UDP-N-acetylglucosamine--N-acetylmuramyl-(pentapeptide) pyrophosphoryl-undecaprenol N-acetylglucosamine transferase: murG.
- UDP-N-acetyl-3-(1-carboxyvinyl)-D-glucosamine => UDP-N-acetylmuramate. UDP-N-acetylmuramate + NADP+ <=> UDP-N-acetyl-3-(1-carboxyvinyl)-D-glucosamine + NADPH + H+ (R03192, EC 1.3.1.98). Catalysed by UDP-N-acetylmuramate dehydrogenase: murB.
- D-Alanine <=> D-Alanyl-D-alanine. ATP + 2 D-Alanine <=> ADP + Orthophosphate + D-Alanyl-D-alanine (R01150, EC 6.3.2.4). Catalysed by D-alanine-D-alanine ligase: CMS0834, ddl (CMS2047), ddlB (CMS3106).
- trans,trans-Farnesyl diphosphate => di-trans,poly-cis-Undecaprenyl diphosphate. trans,trans-Farnesyl diphosphate + 8 Isopentenyl diphosphate <=> di-trans,poly-cis-Undecaprenyl diphosphate + 8 Diphosphate (R06447, EC 2.5.1.31). Catalysed by undecaprenyl diphosphate synthase: uppS (CMS1724).
- di-trans,poly-cis-Undecaprenyl diphosphate => di-trans,poly-cis-Undecaprenyl phosphate. di-trans,poly-cis-Undecaprenyl diphosphate + H2O <=> di-trans,poly-cis-Undecaprenyl phosphate + Orthophosphate (R05627, EC 3.6.1.27). Catalysed by undecaprenyl-diphosphatase: CMS1668.

[Other genes on the map]
- CMS1367: penicillin binding protein [K03587; EC 3.4.16.4]
- CMS0020: putative FtsW\/RodA\/SpoVE family cell cycle protein [K03588; EC 2.4.99.28]
- ftsW (CMS1372): putative cell division protein FtsW [K03588; EC 2.4.99.28]
- CMS0019: penicillin-binding protein A [K05364]
- CMS1952: putative carboxypeptidase [K07258; EC 3.4.16.4]
- CMS0191: putative secreted peptidase [K07259; EC 3.4.16.4, 3.4.21.-]
- CMS1166: putative carboxypeptidase [K07259; EC 3.4.16.4, 3.4.21.-]

Name of this pathway: Peptidoglycan biosynthesis - Clavibacter sepedonicus
KEGG pathway cms00550
Class: Metabolism > Glycan biosynthesis and metabolism
